Phenylacetate degradation in Streptomyces tsukubensis

Class: Aromatic compound metabolism. Proteins placed by automatic annotation (unreviewed entries).

Member: phenylacetate--CoA ligase (EC 6.2.1.30). Genes: B1H18_00820 (A0A1V4AG46)
  2-phenylacetate + ATP + CoA = phenylacetyl-CoA + AMP + diphosphate [RHEA:20956]
